Organism: Collinsella tanakaei YIT 12063. Proteins placed by automatic annotation (unreviewed entries).

Sub-pathway: (S)-tetrahydrodipicolinate from L-aspartate
Step 1 of 4: aspartate kinase (EC 2.7.2.4). Genes: HMPREF9452_01349 (G1WJ36)
  L-aspartate + ATP = 4-phospho-L-aspartate + ADP [RHEA:23776]
Step 2 of 4: aspartate-semialdehyde dehydrogenase (EC 1.2.1.11). Genes: asd (HMPREF9452_01350, G1WJ37)
  L-aspartate 4-semialdehyde + phosphate + NADP(+) = 4-phospho-L-aspartate + NADPH + H(+) [RHEA:24284]
Step 3 of 4: 4-hydroxy-tetrahydrodipicolinate synthase (EC 4.3.3.7). Genes: dapA (HMPREF9452_00174, G1WFR1)
  L-aspartate 4-semialdehyde + pyruvate = (2S,4S)-4-hydroxy-2,3,4,5-tetrahydrodipicolinate + H2O + H(+) [RHEA:34171]
Step 4 of 4: 4-hydroxy-tetrahydrodipicolinate reductase (EC 1.17.1.8). Genes: dapB (HMPREF9452_00173, G1WFR0)
  (S)-2,3,4,5-tetrahydrodipicolinate + NAD(+) + H2O = (2S,4S)-4-hydroxy-2,3,4,5-tetrahydrodipicolinate + NADH + H(+) [RHEA:35323]
  (S)-2,3,4,5-tetrahydrodipicolinate + NADP(+) + H2O = (2S,4S)-4-hydroxy-2,3,4,5-tetrahydrodipicolinate + NADPH + H(+) [RHEA:35331]

Pathway: L-lysine biosynthesis via DAP pathway (amino-acid biosynthesis) in Collinsella tanakaei YIT 12063.
